A KEGG organism pathway
Organism: Deferribacter desulfuricans (Prokaryotes > Bacteria > Deferribacterota > Deferribacter)
Projected from a reference pathway through KEGG orthologs, so not all of it need apply to this organism.

Reaction sequence 1 (genes listed for only part of it)
1) Nitrate => Nitrite. Nitrite + Acceptor + H2O <=> Nitrate + Reduced acceptor (R00798, EC 1.7.99.-). Catalysed by nitrate reductase / nitrite oxidoreductase, alpha subunit: narG (DEFDS_2089); nitrate reductase / nitrite oxidoreductase, beta subunit: narH (DEFDS_2088); nitrate reductase gamma subunit: narI (DEFDS_2086); nitrate reductase (cytochrome): napA (DEFDS_1820). Alternatively: Nitrate + Hydroquinone <=> Nitrite + Quinone + H2O (R09497, EC 1.7.5.1). Catalysed by nitrate reductase / nitrite oxidoreductase, alpha subunit: narG; nitrate reductase / nitrite oxidoreductase, beta subunit: narH; nitrate reductase gamma subunit: narI. Alternatively: 2 Ferrocytochrome + Nitrate <=> 2 Ferricytochrome + Nitrite + H2O (R03071, EC 1.9.6.1). Catalysed by nitrate reductase (cytochrome): napA.
2) Nitrite => Ammonia. Reaction R00787 or R05712. No gene is listed for this step.

Further reactions
Hydroxylamine => Nitrite. Hydroxylamine + H2O + 4 Ferricytochrome c <=> Nitrite + 4 Ferrocytochrome c + 5 H+ (R10164, EC 1.7.2.6). Catalysed by hydroxylamine dehydrogenase: DEFDS_1818.
Ammonia => L-Glutamine. ATP + L-Glutamate + Ammonia <=> ADP + Orthophosphate + L-Glutamine (R00253, EC 6.3.1.2). Catalysed by glutamine synthetase: glnA (DEFDS_1474).
L-Glutamate <=> Ammonia. L-Glutamate + NAD+ + H2O <=> 2-Oxoglutarate + Ammonia + NADH + H+ (R00243, EC 1.4.1.2). Catalysed by glutamate dehydrogenase: DEFDS_1921.
L-Glutamate <=> Ammonia. L-Glutamate + NADP+ + H2O <=> 2-Oxoglutarate + Ammonia + NADPH + H+ (R00248, EC 1.4.1.13). Catalysed by glutamate synthase (NADPH) large chain: DEFDS_2137.
L-Glutamine => L-Glutamate. 2 L-Glutamate + NADP+ <=> L-Glutamine + 2-Oxoglutarate + NADPH + H+ (R00114, EC 1.4.1.13). Catalysed by glutamate synthase (NADPH) large chain: DEFDS_2137.
CO2 => HCO3-. HCO3- + H+ <=> CO2 + H2O (R10092, EC 4.2.1.1). Catalysed by carbonic anhydrase: DEFDS_1936.
Hydroxylamine => Ammonia. Ammonia + NAD+ + H2O <=> Hydroxylamine + NADH + H+ (R00143, EC 1.7.99.1). Catalysed by hydroxylamine reductase: DEFDS_0776.

Other genes on the map
narK (DEFDS_2085): nitrate/nitrite extrusion protein [K02575]
narU (DEFDS_2091): nitrate/nitrite extrusion protein [K02575]

This pathway is Nitrogen metabolism - Deferribacter desulfuricans.
KEGG pathway ddf00910
Class: Metabolism > Energy metabolism
